# Pentose and glucuronate interconversions - Syntrophobotulus glycolicus
KEGG pathway sgy00040
Organism: Syntrophobotulus glycolicus (Prokaryotes > Bacteria > Clostridia > Syntrophobotulus)
The steps and any description are KEGG's general ones. This genome's genes are matched to them by orthology.
Class: Metabolism > Carbohydrate metabolism

Reactions:
D-Glucose 1-phosphate => UDP-glucose. UTP + D-Glucose 1-phosphate <=> Diphosphate + UDP-glucose (R00289, EC 2.7.7.9). Catalysed by UTP--glucose-1-phosphate uridylyltransferase: Sgly_0271, Sgly_3021.
D-Altronate => 2-Dehydro-3-deoxy-D-gluconate. D-Altronate <=> 2-Dehydro-3-deoxy-D-gluconate + H2O (R01540, EC 4.2.1.7). Catalysed by altronate dehydratase small subunit: Sgly_1844; altronate dehydratase large subunit: Sgly_1845.
D-Ribulose 5-phosphate <=> D-Xylulose 5-phosphate (R01529, EC 5.1.3.1). Catalysed by ribulose-phosphate 3-epimerase: Sgly_2332.
